FMN biosynthesis in Schaalia odontolytica

Class: Cofactor biosynthesis. Proteins placed by automatic annotation (unreviewed entries).

Sub-pathway: FMN from riboflavin (ATP route)
Step 1 of 1: riboflavin kinase (EC 2.7.1.26); FAD synthase (EC 2.7.7.2). Genes: APY09_09195 (A0A0V8RRQ1), ribF (NCTC9935_01442, A0A2X0U6M5)
  riboflavin + ATP = FMN + ADP + H(+) [RHEA:14357]
  FMN + ATP + H(+) = FAD + diphosphate [RHEA:17237]
